Carnitine synthesis

Organism: Gallus gallus
Source: Reactome R-GGA-71262; GO: carnitine biosynthetic process (GO:0045329)

Inferred computationally, by protein orthology, from the curated human pathway; names of forms and residue numbers follow that pathway's proteins.

PMID: 6770910, 9706223, 11802770, 6361812

Part of: Amino acid and derivative metabolism

Steps, following the curated links (steps without a link are placed after those that make their inputs):

Reaction 1: TMLHE dimer dioxygenates TMLYS and 2OG to form HTMLYS and SUCCA
Reaction: TMLYS + O2 + 2OG -> SUCCA + HTMLYS + CO2
Location: mitochondrial matrix
Catalyst: TMLHE:AscH-:Fe2+ dimer, trimethyllysine dioxygenase activity (active unit: TMLHE) (EC 1.14.11.8)
Where:
  TMLYS = N(6),N(6),N(6)-trimethyl-L-lysine zwitterion
  2OG = 2-oxoglutarate(2-)
  SUCCA = succinate(2-)
  HTMLYS = (3S)-3-hydroxy-N(6),N(6),N(6)-trimethyl-L-lysine(1+)
  TMLHE:AscH-:Fe2+ dimer = complex of 2 TMLHE:AscH-:Fe2+
  TMLHE:AscH-:Fe2+ = complex of AscH-, TMLHE, Fe2+
  AscH- = L-ascorbate
PMID: 15754339, 11431483

Reaction 2: SHMT1 tetramer cleaves HTMLYS to yield TEABL and Gly
Reaction: HTMLYS -> TEABL + L-glycine
Location: cytosol
Catalyst: SHMT1 tetramer, aldehyde-lyase activity (active unit: PXLP-SHMT1) (EC 4.1.2)
Where:
  TEABL = 4-trimethylammoniobutanal
  L-glycine = glycine zwitterion
  SHMT1 tetramer = complex of 4 PXLP-SHMT1
  PXLP-SHMT1: with N6-pyridoxal phosphate-L-lysine at 257
PMID: 11802770, 3110140, 6795186
Next: step 3

Reaction 3: ALDH9A1 tetramer dehydrogenates TEABL to form TEABT
Reaction: NAD + TEABL + H2O -> NADH + 2 H+ + TEABT
Location: cytosol
Catalyst: ALDH9A1 tetramer, 4-trimethylammoniobutyraldehyde dehydrogenase (NAD+) activity (active unit: ALDH9A1) (EC 1.2.1.47)
Where:
  TEABT = 4-(trimethylammonio)butanoate
  ALDH9A1 tetramer = complex of 4 ALDH9A1
PMID: 2925663, 10702312, 30914451
Next: step 4

Reaction 4: BBOX1:AscH-:Fe2+ dimer dioxygenates TEABT and 2OG to form CAR and SUCCA
Reaction: O2 + 2OG + TEABT -> CO2 + SUCCA + CAR
Location: cytosol
Catalyst: BBOX1:AscH-:Fe2+ dimer, gamma-butyrobetaine dioxygenase activity (active unit: BBOX1) (EC 1.14.11.1)
Where:
  CAR = (R)-carnitine
  BBOX1:AscH-:Fe2+ dimer = complex of 2 BBOX1:AscH-:Fe2+
  BBOX1:AscH-:Fe2+ = complex of Fe2+, AscH-, BBOX1
PMID: 9753662, 6497835, 20599753

Genes (4): ALDH9A1, BBOX1, SHMT1, TMLHE